EMBL GEMs Borrelia mayonii MN14 1420: Sterol Biosynthesis
Organism: Borrelia mayonii MN14 1420
6 reactions and 2 genes.
The model file names no subsystems; reactions are grouped by the subsystem or pathway that their identifiers have in BiGG, VMH, KEGG or MetaCyc, so a group may be only a fragment of its pathway.

1. Mevalonate kinase  atp, EC 2.7.1.36
   ATP + R Mevalonate => ADP + H+ + R 5 Phosphomevalonate  (cytosol)
   Genes: WP_075552339.1

2. Phosphomevalonate kinase, EC 2.7.4.2
   ATP + R 5 Phosphomevalonate => ADP + R 5 Diphosphomevalonate  (cytosol)

3. Diphosphomevalonate decarboxylase, EC 4.1.1.33
   ATP + R 5 Diphosphomevalonate => ADP + CO2 + Isopentenyl diphosphate + Phosphate  (cytosol)
   Genes: WP_075552337.1

4. Mevalonate kinase  ctp, EC 2.7.1.36
   CTP + R Mevalonate => CDP + H+ + R 5 Phosphomevalonate  (cytosol)
   Genes: WP_075552339.1

5. Mevalonate kinase  gtp, EC 2.7.1.36
   GTP + R Mevalonate => GDP + H+ + R 5 Phosphomevalonate  (cytosol)
   Genes: WP_075552339.1

6. Mevalonate kinase  utp, EC 2.7.1.36
   UTP + R Mevalonate => H+ + UDP + R 5 Phosphomevalonate  (cytosol)
   Genes: WP_075552339.1

Genes: WP_075552337.1, WP_075552339.1